One subsystem of EMBL GEMs Caulobacter henricii CF287, a genome-scale metabolic model of Caulobacter henricii CF287: 3 reactions and 3 genes.
The model file names no subsystems; reactions are grouped by the subsystem or pathway that their identifiers have in BiGG, VMH, KEGG or MetaCyc, so a group may be only a fragment of its pathway.

- AMP + Inorganic triphosphate <-> ADP + Diphosphate in the cytosol. Adenylate kinase (Inorganic triphosphate) (EC 2.7.4.3), encoded by WP_035080006.1.
- ATP + Ammonium + UTP -> ADP + CTP + 2 H+ + Phosphate in the cytosol. CTP synthase  NH3 (EC 6.3.4.2), encoded by WP_035074949.1.
- H+ + H2O + 5-Methylcytosine <-> Ammonium + Thymine in the cytosol. 5-Methylcytosine aminohydrolase (EC 3.5.4.1), encoded by WP_035080734.1.

Genes: WP_035080006.1, WP_035074949.1, WP_035080734.1

Subsystem: Nucleotide Metabolism